TRNA-queuosine biosynthesis in Lichenicoccus roseus

Class: tRNA modification. Proteins placed by automatic annotation (unreviewed entries).

Member: preQ1 synthase (EC 1.7.1.13). Genes: queF (FE263_07895, A0A5R9J9T9)
  7-aminomethyl-7-carbaguanine + 2 NADP(+) = 7-cyano-7-carbaguanine + 2 NADPH + 3 H(+) [RHEA:13409]
Member: tRNA-guanosine(34) preQ1 transglycosylase (EC 2.4.2.29). Genes: tgt (FE263_09565, A0A5R9J744)
  7-aminomethyl-7-carbaguanine + guanosine(34) in tRNA = 7-aminomethyl-7-carbaguanosine(34) in tRNA + guanine [RHEA:24104]
Member: S-adenosylmethionine:tRNA ribosyltransferase-isomerase (EC 2.4.99.17). Genes: queA (FE263_09570, A0A5R9JDG0)
  7-aminomethyl-7-carbaguanosine(34) in tRNA + S-adenosyl-L-methionine = epoxyqueuosine(34) in tRNA + adenine + L-methionine + 2 H(+) [RHEA:32155]
Member: epoxyqueuosine reductase (EC 1.17.99.6). Genes: queG (FE263_09560, A0A5R9JAD4)
  epoxyqueuosine(34) in tRNA + AH2 = queuosine(34) in tRNA + A + H2O [RHEA:32159]
